Glycerophospholipid metabolism - Metamycoplasma subdolum
KEGG pathway msud00564
Organism: Metamycoplasma subdolum (Prokaryotes > Bacteria > Mycoplasmatota > Metamycoplasma)
Derived from the reference map by orthology, which does not show that the pathway is active here.
Only part of this genome's gene assignments is listed here.
Class: Metabolism > Lipid metabolism

Reactions
- sn-Glycerol 3-phosphate => 1-Acyl-sn-glycerol 3-phosphate. Acyl phosphate + sn-Glycerol 3-phosphate <=> 1-Acyl-sn-glycerol 3-phosphate + Orthophosphate (R12241, EC 2.3.1.275). Catalysed by acyl phosphate:glycerol-3-phosphate acyltransferase: plsY (R9C05_02325).
- CDP-diacylglycerol => Phosphatidylglycerophosphate. CDP-diacylglycerol + sn-Glycerol 3-phosphate <=> CMP + Phosphatidylglycerophosphate (R01801, EC 2.7.8.5). Catalysed by CDP-diacylglycerol---glycerol-3-phosphate 3-phosphatidyltransferase: pgsA (R9C05_01055).
